A KEGG organism pathway
Organism: Nannospalax galili (Upper Galilee mountains blind mole rat) (Eukaryotes > Animals > Mammals > Rodents)
Genes are placed on KEGG's reference pathway by orthology. The organism may not use every step.

[Interactions and regulation (reference wiring, genes placed by orthology)]
- Ptprc activates Lck and Fyn by dephosphorylation.
- Fyn activates Lck and Zap70 by phosphorylation.
- Lck activates Zap70 by phosphorylation.
- Zap70 binds Cd247 and Dlg1.
- Zap70 activates Mapk14 group (Mapk14, Mapk13, Mapk12, Mapk11), Lat and Lcp2 by phosphorylation.
- Cd247 binds Fyn (phosphorylation).
- Dlg1 binds Mapk14 group.
- Mapk14 group indirectly activates Nfatc2/Nfatc1/Nfatc3.
- Nfatc2/Nfatc1/Nfatc3 induces expression of Il2, Il4, Il5, Il10, Ifng, Csf2, Tnf and Cdk4.
- Lat binds Grap2.
- Grap2 binds Lcp2.
- Cd4/Cd8a/Cd8b binds Lck.
- Cd3e binds Fyn (phosphorylation).
- Cblb inhibits Lck and Fyn by ubiquitination.
- Cblb inhibits Zap70 by ubiquitination.
- Nck1/Nck2 binds Lcp2.
- Nck1/Nck2 activates Pak1 group (Pak1, Pak2, Pak3, Pak4, Pak5, Pak6) by phosphorylation.
- Grb2 binds Lat.
- Grb2 activates Sos1/Sos2.
- Sos1/Sos2 activates Rasgrp1.
- Rasgrp1 activates Hras/Kras/Nras.
- Hras/Kras/Nras acts indirectly on Fos/Jun.
- Hras/Kras/Nras activates Raf1.
- Raf1 activates Map2k1/Map2k2 by phosphorylation.
- Map2k1/Map2k2 activates Mapk1/Mapk3 by phosphorylation.
- Mapk1/Mapk3 activates Fos/Jun by phosphorylation.
- Fos/Jun induces expression of Il2, Il4, Il5, Il10, Ifng, Csf2, Tnf and Cdk4.
- Itk/Tec binds Lcp2.
- Itk/Tec activates Vav1 group (Vav1, Vav2, Vav3, 103745151 [VAV]) and Plcg1 by phosphorylation.
- Vav1 group binds Lcp2.
- Vav1 group activates Cdc42/Rhoa/103743359 [RHOA].
- Plcg1 binds Lcp2 and Lat.
- Plcg1 is linked to Prkcq and Rasgrp1 via Diacylglycerol.
- Plcg1 activates D-myo-Inositol 1,4,5-trisphosphate.
- Prkcq activates Map3k7.
- Prkcq activates Card11 by phosphorylation.
- Map3k7 activates Ikbkb by phosphorylation.
- Ikbkb phosphorylates Nfkbib/Nfkbia/Nfkbie.
- Nfkbib/Nfkbia/Nfkbie dissociates from Nfkb1/Rela.
- Nfkb1/Rela induces expression of Il2, Il4, Il5, Il10, Ifng, Csf2, Tnf and Cdk4.
- Calcium cation activates Ppp3cb group (Ppp3cb, Ppp3cc, Ppp3ca, Ppp3r1, Ppp3r2).
- Ppp3cb group activates Nfatc2/Nfatc1/Nfatc3 by dephosphorylation.
- Ptpn6/Ptpn11 binds Pdcd1 and Ctla4.
- Ptpn6/Ptpn11 inhibits Zap70, Cd247 and Pik3ca group (Pik3ca, Pik3cd, Pik3cb, Pik3r1, Pik3r2, Pik3r3) by dephosphorylation.
- Pdcd1 activates Ppp2ca group (Ppp2ca, Ppp2cb, Ppp2r1b, Ppp2r1a, Ppp2r2c, Ppp2r2d, Ppp2r2b, Ppp2r2a, Ppp2r3a, Ppp2r3c, Ppp2r3b, Ppp2r5b, Ppp2r5e, Ppp2r5a, Ppp2r5c, Ppp2r5d).
- Ppp2ca group inhibits Akt3/Akt2/Akt1 by dephosphorylation.
- Akt3/Akt2/Akt1 inhibits Gsk3b by phosphorylation.
- Akt3/Akt2/Akt1 activates Map3k8 by phosphorylation.
- Map3k8 activates Map3k14 by phosphorylation.
- Map3k14 activates the complex of Ikbkb + Ikbkg + Chuk by phosphorylation.
- Gsk3b inhibits Nfatc2/Nfatc1/Nfatc3 by phosphorylation.
- Pik3ca group is linked to Akt3/Akt2/Akt1 via Phosphatidylinositol-3,4,5-trisphosphate.
- Pik3ca group is linked to Pdpk1 (relation type not given).
- Pdpk1 activates Akt3/Akt2/Akt1 by phosphorylation.
- Bcl10 binds Map3k7.
- The complex of Malt1 + Bcl10 + Card11 activates Ikbkg by ubiquitination.
- Map2k7 activates Map3k7 and Mapk8/Mapk10/Mapk9 by phosphorylation.
- Mapk8/Mapk10/Mapk9 activates Fos/Jun by phosphorylation.
- Icos activates Cd40lg and Pik3ca group.
- Cd28 activates Grb2 and Pik3ca group.

[Genes]
- Cd3d (103748303): CD3d molecule [K06450]
- Cd3e (103728619): CD3e molecule [K06451]
- Cd3g (103748301): CD3g molecule [K06452]
- Cd247 (103739902): CD247 molecule [K06453]
- Cd4 (103727506): CD4 molecule [K06454]
- Cd8a (103737047): CD8a molecule [K06458]
- Cd8b (103737046): CD8b molecule [K06459]
- Ptprc (103731886): protein tyrosine phosphatase, receptor type C [K06478; EC 3.1.3.48]
- Lck (103745927): LCK proto-oncogene, Src family tyrosine kinase [K05856; EC 2.7.10.2]
- Fyn (103749533): FYN proto-oncogene, Src family tyrosine kinase [K05703; EC 2.7.10.2]
- Zap70 (103738088): tyrosine-protein kinase ZAP-70 [K07360; EC 2.7.10.2]
- Lcp2 (103748176): lymphocyte cytosolic protein 2 [K07361]
- Lat (103726413): linker for activation of T-cells [K07362]
- Itk (103745463): IL2 inducible T-cell kinase [K07363; EC 2.7.10.2]
- Tec (103737874): tec protein tyrosine kinase [K07364; EC 2.7.10.2]
- Nck1 (103740969): NCK adaptor protein 1 [K07365]
- Nck2 (103726627): NCK adaptor protein 2 [K19862]
- Vav1 (103737178): vav guanine nucleotide exchange factor 1 [K05730]
- Vav2 (103742820): vav guanine nucleotide exchange factor 2 [K05730]
- 103745151: guanine nucleotide exchange factor VAV [K05730]
- Vav3 (103730717): vav guanine nucleotide exchange factor 3 [K05730]
- Grap2 (103748559): GRB2-related adaptor protein 2 [K07366]
- Grb2 (103732729): growth factor receptor bound protein 2 [K04364]
- Pak1 (103743005): p21 (RAC1) activated kinase 1 [K04409; EC 2.7.11.1]
- Pak2 (103738502): p21 (RAC1) activated kinase 2 [K04410; EC 2.7.11.1]
- Pak3 (103750017): p21 (RAC1) activated kinase 3 [K05733; EC 2.7.11.1]
- Pak4 (103750732): p21 (RAC1) activated kinase 4 [K05734; EC 2.7.11.1]
- Pak5 (103729196): p21 (RAC1) activated kinase 5 [K05736; EC 2.7.11.1]
- Pak6 (103741500): serine/threonine-protein kinase PAK 6 [K05735; EC 2.7.11.1]
- 103743359: transforming protein RhoA-like [K04513]
- Rhoa (103750189): ras homolog family member A [K04513]
- Cdc42 (103746394): cell division cycle 42 [K04393]
- Dlg1 (103738531): discs large MAGUK scaffold protein 1 [K12076]
- Mapk14 (103739660): mitogen-activated protein kinase 14 [K04441; EC 2.7.11.24]
- Mapk13 (103739659): mitogen-activated protein kinase 13 [K04441; EC 2.7.11.24]
- Mapk12 (103735473): mitogen-activated protein kinase 12 [K04441; EC 2.7.11.24]
- Mapk11 (103735474): mitogen-activated protein kinase 11 [K04441; EC 2.7.11.24]
- Plcg1 (103747244): phospholipase C gamma 1 [K01116; EC 3.1.4.11]
- Ppp3cb (103736944): protein phosphatase 3 catalytic subunit beta [K04348; EC 3.1.3.16]
- Ppp3cc (103747869): protein phosphatase 3 catalytic subunit gamma [K04348; EC 3.1.3.16]
- Ppp3ca (103728037): protein phosphatase 3 catalytic subunit alpha [K04348; EC 3.1.3.16]
- Ppp3r1 (103734750): protein phosphatase 3 regulatory subunit B, alpha [K06268]
- Ppp3r2 (103749104): calcineurin subunit B type 2 [K06268]
- Nfatc1 (103748128): nuclear factor of activated T-cells 1 [K04446]
- Nfatc2 (103735763): nuclear factor of activated T-cells 2 [K17332]
- Nfatc3 (103734978): nuclear factor of activated T-cells 3 [K17333]
- Sos1 (103743944): SOS Ras/Rac guanine nucleotide exchange factor 1 [K03099]
- Sos2 (103731514): SOS Ras/Rho guanine nucleotide exchange factor 2 [K03099]
- Rasgrp1 (103727451): RAS guanyl releasing protein 1 [K04350]
- Hras (103751075): HRas proto-oncogene, GTPase [K02833]
- Kras (103736717): KRAS proto-oncogene, GTPase [K07827]
- Nras (103734938): neuroblastoma RAS viral oncogene homolog [K07828]
- Raf1 (103751450): Raf-1 proto-oncogene, serine/threonine kinase [K04366; EC 2.7.11.1]
- Map2k1 (103736801): mitogen-activated protein kinase kinase 1 [K04368; EC 2.7.12.2]
- Map2k2 (103737276): mitogen-activated protein kinase kinase 2 [K04369; EC 2.7.12.2]
- Mapk1 (103741442): mitogen-activated protein kinase 1 [K04371; EC 2.7.11.24]
- Mapk3 (103726390): mitogen-activated protein kinase 3 [K04371; EC 2.7.11.24]
- Fos (103747342): Fos proto-oncogene, AP-1 transcription factor subunit [K04379]
- Jun (103737138): Jun proto-oncogene, AP-1 transcription factor subunit [K04448]
- Prkcq (103727298): protein kinase C theta [K18052; EC 2.7.11.13]
- Card11 (103748714): caspase recruitment domain family member 11 [K07367]
- Bcl10 (103728107): B-cell CLL/lymphoma 10 [K07368]
- Malt1 (103751814): MALT1 paracaspase [K07369; EC 3.4.22.-]
- Map3k7 (103739547): mitogen-activated protein kinase kinase kinase 7 [K04427; EC 2.7.11.25]
- Map2k7 (103726522): mitogen-activated protein kinase kinase 7 [K04431; EC 2.7.12.2]
- Mapk8 (103735023): mitogen-activated protein kinase 8 [K04440; EC 2.7.11.24]
- Mapk10 (103748972): mitogen-activated protein kinase 10 [K04440; EC 2.7.11.24]
- Mapk9 (103749366): mitogen-activated protein kinase 9 [K04440; EC 2.7.11.24]
- Chuk (103743976): conserved helix-loop-helix ubiquitous kinase [K04467; EC 2.7.11.10]
- Ikbkb (103726621): inhibitor of nuclear factor kappa B kinase subunit beta [K07209; EC 2.7.11.10]
- Ikbkg (103731232): inhibitor of nuclear factor kappa B kinase subunit gamma [K07210]
- Nfkb1 (103728077): nuclear factor kappa B subunit 1 [K02580]
- Rela (103724994): RELA proto-oncogene, NF-kB subunit [K04735]
- Nfkbia (103734016): NFKB inhibitor alpha [K04734]
- Nfkbib (103750726): NFKB inhibitor beta [K02581]
- Nfkbie (103730765): NFKB inhibitor epsilon [K05872]
- Cd28 (103744474): CD28 molecule [K06470]
- Icos (103744475): inducible T-cell costimulator [K06713]
- Cd40lg (103740147): CD40 ligand [K03161]
- Pik3r1 (103738715): phosphoinositide-3-kinase regulatory subunit 1 [K02649]
- Pik3r2 (103726879): phosphoinositide-3-kinase regulatory subunit 2 [K02649]
- Pik3r3 (103730305): phosphoinositide-3-kinase regulatory subunit 3 [K02649]
- Pik3ca (103738596): phosphatidylinositol-4,5-bisphosphate 3-kinase catalytic subunit alpha [K00922; EC 2.7.1.153]
- Pik3cd (103733121): phosphatidylinositol-4,5-bisphosphate 3-kinase catalytic subunit delta [K00922; EC 2.7.1.153]
- Pik3cb (103742946): phosphatidylinositol-4,5-bisphosphate 3-kinase catalytic subunit beta [K00922; EC 2.7.1.153]
- Pdpk1 (103743959): 3-phosphoinositide dependent protein kinase 1 [K06276; EC 2.7.11.1]
- Akt3 (103746884): AKT serine/threonine kinase 3 [K04456; EC 2.7.11.1]
- Akt2 (103750757): AKT serine/threonine kinase 2 [K04456; EC 2.7.11.1]
- Akt1 (103752536): AKT serine/threonine kinase 1 [K04456; EC 2.7.11.1]
- Map3k8 (103747991): mitogen-activated protein kinase kinase kinase 8 [K04415; EC 2.7.11.25]
- Map3k14 (103738320): mitogen-activated protein kinase kinase kinase 14 [K04466; EC 2.7.11.25]
- Gsk3b (103741948): glycogen synthase kinase 3 beta [K03083; EC 2.7.11.26]
- Pdcd1 (103730858): programmed cell death 1 [K06744]
- Ctla4 (103744425): cytotoxic T-lymphocyte associated protein 4 [K06538]
- Ptpn6 (103727492): protein tyrosine phosphatase, non-receptor type 6 [K05697; EC 3.1.3.48]
- Ptpn11 (103745559): protein tyrosine phosphatase, non-receptor type 11 [K07293; EC 3.1.3.48]
- Ppp2ca (103729809): protein phosphatase 2 catalytic subunit alpha [K04382; EC 3.1.3.16]
- Ppp2cb (103743584): protein phosphatase 2 catalytic subunit beta [K04382; EC 3.1.3.16]
- Ppp2r1b (103733889): protein phosphatase 2 scaffold subunit Abeta [K03456]
- Ppp2r1a (103745507): protein phosphatase 2 scaffold subunit Aalpha [K03456]
- Ppp2r2c (103750638): protein phosphatase 2 regulatory subunit Bgamma [K04354]
- Ppp2r2d (103725821): protein phosphatase 2 regulatory subunit Bdelta [K04354]
- Ppp2r2b (103724526): protein phosphatase 2 regulatory subunit Bbeta [K04354]
- Ppp2r2a (103732390): protein phosphatase 2 regulatory subunit Balpha [K04354]
- Ppp2r3a (103740963): protein phosphatase 2 regulatory subunit B''alpha [K11583]
- Ppp2r3c (103744720): protein phosphatase 2 regulatory subunit B''gamma [K11583]
- Ppp2r3b (103750111): protein phosphatase 2 regulatory subunit B''beta [K11583]
- Ppp2r5b (103738772): protein phosphatase 2 regulatory subunit B'beta [K11584]
- Ppp2r5e (103747958): protein phosphatase 2 regulatory subunit B'epsilon [K11584]
- Ppp2r5a (103727046): protein phosphatase 2 regulatory subunit B'alpha [K11584]
- Ppp2r5c (103727634): protein phosphatase 2 regulatory subunit B'gamma [K11584]
- Ppp2r5d (103730801): protein phosphatase 2 regulatory subunit B'delta [K11584]
- Cblb (103747585): Cbl proto-oncogene B [K22517; EC 2.3.2.27]
- Il2 (103746951): interleukin 2 [K05429]
- Il4 (103747047): interleukin 4 [K05430]
- Il5 (103747045): interleukin 5 [K05428]
- Il10 (103725974): interleukin 10 [K05443]
- Ifng (103745085): interferon gamma [K04687]
- Csf2 (103747042): colony stimulating factor 2 [K05427]
- Tnf (103724452): tumor necrosis factor [K03156]
- Cdk4 (103742900): cyclin dependent kinase 4 [K02089; EC 2.7.11.22]

[Compounds on the reference map, across all species]
Calcium cation; Diacylglycerol; D-myo-Inositol 1,4,5-trisphosphate; Phosphatidylinositol-3,4,5-trisphosphate

The pathway described above: T cell receptor signaling pathway - Nannospalax galili (Upper Galilee mountains blind mole rat)
KEGG pathway ngi04660
Class: Organismal Systems > Immune system

Activation of T lymphocytes is a key event for an efficient response of the immune system. It requires the involvement of the T-cell receptor (TCR) as well as costimulatory molecules such as CD28. Engagement of these receptors through the interaction with a foreign antigen associated with major histocompatibility complex molecules and CD28 counter-receptors B7.1/B7.2, respectively, results in a series of signaling cascades. These cascades comprise an array of protein-tyrosine kinases, phosphatases, GTP-binding proteins and adaptor proteins that regulate generic and specialised functions, leading to T-cell proliferation, cytokine production and differentiation into effector cells.

[Related pathways]
- MAPK signaling pathway; Calcium signaling pathway; NF-kappa B signaling pathway; Ubiquitin mediated proteolysis; PI3K-Akt signaling pathway; Cell adhesion molecules; Regulation of actin cytoskeleton
